Gut microbiome atlas model msp_1204, a genome-scale metabolic model of [Bacilli] bacterium Phil2 (metagenomic species pangenome msp_1204): subsystems with one or two reactions
The model file names no subsystems; reactions are grouped by the subsystem or pathway that their identifiers have in BiGG, VMH, KEGG or MetaCyc, so a group may be only a fragment of its pathway.

(aminomethyl)phosphonate degradation
1. Pyrophosphate phosphohydrolase, EC 3.6.1.1
   H2O + PPi => 2 Phosphate + 2 H+  (cytosol)

Tropane, piperidine and pyridine alkaloid biosynthesis
1. Putrescine:putrescine 4-aminobutyltransferase (ammonia-forming), EC 2.5.1.44
   2 Putrescine <=> NH3 + Homospermidine  (cytosol)

Riboflavin metabolism
1. ATP:riboflavin 5'-phosphotransferase, EC 2.7.1.26
   ATP + Riboflavin => ADP + FMN  (cytosol)
2. ATP:FMN adenylyltransferase, EC 2.7.7.2
   ATP + FMN => PPi + FAD  (cytosol)

Vitamin B6 metabolism
1. ATP:pyridoxal 5'-phosphotransferase, EC 2.7.1.35
   ATP + Pyridoxal => ADP + Pyridoxal phosphate  (cytosol)

pyruvate fermentation to acetate and lactate I
1. pyruvate:NAD+ 2-oxidoreductase (CoA-acetylating), EC 1.2.4.1, 1.8.1.4, 2.3.1.12, 1.2.1.51
   NAD + CoA + Pyruvate => NADH + CO2 + Acetyl-CoA  (cytosol)

superoxide radicals degradation
1. Superoxide:superoxide oxidoreductase, EC 1.15.1.1
   2 O2- => O2 + H2O2  (cytosol)

Galactose metabolism
1. UDPglucose 4-epimerase, EC 5.1.3.2
   UDP-glucose <=> UDP-galactose  (cytosol)
2. alpha-D-Glucoside glucohydrolase, EC 3.2.1.20, 3.2.1.26, 3.2.1.48
   H2O + Sucrose => D-Glucose + D-Fructose  (cytosol)

Citrate cycle (TCA cycle)
1. Pyruvate:carbon-dioxide ligase (ADP-forming), EC 6.4.1.1
   ATP + Pyruvate + H2CO3 <=> ADP + Phosphate + Oxaloacetate + H+  (cytosol)
2. Succinate:ubiquinone oxidoreductase, EC 1.3.5.1
   Succinate + Q <=> Fumarate + QH2  (cytosol)

D-Alanine metabolism
1. L-Alanine racemase, EC 5.1.1.1
   L-Alanine <=> D-Alanine  (cytosol)
2. D-AlanineD-Alanine ligase (ADP-forming), EC 6.3.2.4
   ATP + 2 D-Alanine => ADP + Phosphate + H+ + Ala-Ala  (cytosol)

Synthesis and degradation of ketone bodies
1. (S)-3-Hydroxy-3-methylglutaryl-CoA acetoacetate-lyase, EC 4.1.3.4
   HMG-CoA <=> Acetyl-CoA + Acetoacetate  (cytosol)
2. Succinyl-CoA:3-oxo-acid CoA-transferase, EC 2.8.3.5
   Succinyl-CoA + Acetoacetate <=> Succinate + Acetoacetyl-CoA  (cytosol)

Carbon fixation in photosynthetic organisms
1. D-Fructose-6-phosphate D-erythrose-4-phosphate-lyase, EC 4.1.2.9, 4.1.2.22
   Phosphate + H+ + D-fructose-6-phosphate => H2O + Acetylphosphate + D-Erythrose4-phosphate  (cytosol)
2. D-Fructose 6-phosphate:D-glyceraldehyde-3-phosphate glycolaldehyde, EC 2.2.1.1
   D-fructose-6-phosphate + Glyceraldehyde3-phosphate <=> D-Xylulose5-phosphate + D-Erythrose4-phosphate  (cytosol)

Nitrogen metabolism
1. ATP:carbamate phosphotransferase, EC 2.7.2.2
   ADP + Carbamoylphosphate => ATP + H+ + Carbamate  (cytosol)
2. ethylnitronate:oxygen 2-oxidoreductase (nitrite-forming), EC 1.13.12.16
   O2 + FMNH2 + Ethylnitronate => H2O + FMN + Acetaldehyde + Nitrite  (cytosol)

Pentose and glucuronate interconversions
1. ATP:D-xylulose 5-phosphotransferase, EC 2.7.1.17
   ATP + D-Lyxulose => ADP + D-Xylulose5-phosphate  (cytosol)
2. CTP:D-ribitol-5-phosphate cytidylyltransferase, EC 2.7.7.40
   CTP + Ribitol 5-phosphate <=> PPi + CDP-ribitol  (cytosol)

Folate biosynthesis
1. chorismate:L-glutamine aminotransferase, EC 2.6.1.85
   L-Glutamine + Chorismate => L-Glutamate + ADC  (cytosol)

homospermidine biosynthesis
1. Spermidine:putrescine 4-aminobutyltransferase, EC 2.5.1.45, 2.5.1.44
   Putrescine + Spermidine <=> 1,3-Propanediamine + Homospermidine  (cytosol)

L-lysine biosynthesis I
1. L-Aspartate-4-semialdehyde hydro-lyase (adding pyruvate and, EC 4.2.1.52
   Pyruvate + L-Aspartate4-semialdehyde => 2 H2O + H+ + Dihydrodipicolinate  (cytosol)

Cyanoamino acid metabolism
1. amygdalin beta-glucosidase, EC 3.2.1.117
   H2O + (R)-Amygdalin => D-Glucose + (R)-Prunasin  (cytosol)
2. (R)-Prunasin beta-D-glucohydrolase, EC 3.2.1.118
   H2O + (R)-Prunasin => D-Glucose + Mandelonitrile  (cytosol)

Tyrosine metabolism
1. 4-Hydroxyphenylacetate:CoA ligase (AMP-forming), EC 6.2.1.30, 6.2.1.-
   ATP + CoA + H+ + 4-Hydroxyphenylacetate => PPi + AMP + 4-Hydroxyphenylacetyl-CoA  (cytosol)

Streptomycin biosynthesis
1. dTDPglucose 4,6-hydro-lyase, EC 4.2.1.46
   dTDPglucose => H2O + dTDP-4-oxo-6-deoxy-D-glucose  (cytosol)

Inositol phosphate metabolism
1. 2,4,6/3,5-Pentahydroxycyclohexanone hydro-lyase, EC 4.2.1.44
   2-Inosose => H2O + DKDI  (cytosol)

glycocholate metabolism (bacteria)
1. 3alpha,7alpha,12alpha-Trihydroxy-5beta-cholanate:NAD+, EC 1.1.1.159
   NADH + H+ + 3alpha,12alpha-Dihydroxy-7-oxo-5beta-cholanate => NAD + Cholate  (cytosol)

Penicillin and cephalosporin biosynthesis
1. Cephalosporin-C acetylhdrolase, EC 3.1.1.41
   H2O + Cephalosporin C => Acetate + H+ + Deacetylcephalosporin C  (cytosol)
2. Penicillin hydrolase, EC 3.5.2.6
   H2O + Penam => H+ + Penicilloic acid  (cytosol)

methylglyoxal degradation VI
1. (R)-Propane-1,2-diol:NAD+ oxidoreductase, EC 1.1.1.77
   NADH + H+ + D-Lactaldehyde => NAD + (R)-1,2-Propanediol  (cytosol)

Lysine degradation
1. 5,10-Methylenetetrahydrofolate:glycine hydroxymethyltransferase, EC 2.1.2.1, 4.1.2.-
   Glycine + 4-Trimethylammoniobutanal <=> 3-Hydroxy-N6,N6,N6-trimethyl-L-lysine  (cytosol)

Benzoate degradation
1. 4-Carboxymuconolactone carboxy-lyase, EC 4.1.1.44
   H+ + 4-Carboxymuconolactone <=> CO2 + 3-oxoadipate-enol-lactone  (cytosol)

superpathway of seleno-compound metabolism
1. O3-Acetyl-L-serine acetate-lyase (adding hydrogen sulfide), EC 2.5.1.47
   O-Acetyl-L-serine + Selenide <=> Acetate + H+ + Selenocysteine  (cytosol)

Sphingolipid metabolism
1. Acylneuraminyl hydrolase, EC 3.2.1.18
   H2O + GM4 => Neu5Ac + Cerebroside  (cytosol)

Histidine metabolism
1. 1-(5-phospho-D-ribosyl)-AMP 1,6-hydrolase, EC 3.5.4.19
   H2O + Phosphoribosyl-AMP <=> phosphoribosylformiminoaicar-phosphate  (cytosol)

D-Arginine and D-ornithine metabolism
1. D-threo-2,4-diaminopentanoate:NADP+ oxidoreductase(phosphorylating), EC 1.2.1.12, 1.4.1.12
   H2O + NADP + 2,4-Diaminopentanoate <=> NADPH + NH3 + H+ + 2-Amino-4-oxopentanoate  (cytosol)

Selenocompound metabolism
1. Selenomethionine methanethiol-lyase (deaminating), EC 4.4.1.11
   H2O + Selenomethionine <=> NH3 + 2-Oxobutyrate + Methaneselenol  (cytosol)
2. Hydrogen selenide:NADP+ oxidoreductase, EC 1.8.1.-
   3 NADPH + 3 H+ + Selenite => 3 H2O + 3 NADP + Selenide  (cytosol)

Phenylpropanoid biosynthesis
1. beta-D-Glucosyl-2-coumarinate glucohydrolase, EC 3.2.1.21
   H2O + beta-D-Glucosyl-2-coumarinate => D-Glucose + 2-Coumarinate  (cytosol)
2. S-adenosyl-L-methionine:caffeoyl-CoA 3-O-methyltransferase, EC 2.1.1.104
   S-Adenosyl-L-methionine + 5-Hydroxyferuloyl-CoA <=> S-Adenosyl-homocysteine + H+ + Sinapoyl-CoA  (cytosol)

Chlorocyclohexane and chlorobenzene degradation
1. 2,5-dichloro-2,5-cyclohexadiene-1,4-diol:NAD+ oxidoreductase, EC 1.3.1.-
   NAD + 2,5-Dichloro-2,5-cyclohexadiene-1,4-diol => NADH + H+ + 2,5-Dichlorohydroquinone  (cytosol)

poly(ribitol phosphate) wall teichoic acid biosynthesis I (B. subtilis)
1. UDP-N-acetyl-D-mannosamine:N-acetyl-beta-D-, EC 2.4.1.187
   UDP-N-acetyl-D-mannosamine + Undecaprenyl diphospho N-acetyl-glucosamine <=> UDP + N-Acetyl-beta-D-mannosaminyl-1,4-N-acetyl-D- glucosaminyldiphosphoundecaprenol  (cytosol)

Butirosin and neomycin biosynthesis
1. FMNH2:NAD+ oxidoreductase, EC 1.5.1.29
   NADH + FMN + H+ => NAD + FMNH2  (cytosol)
2. FMNH2:NADP+ oxidoreductase, EC 1.5.1.29
   NADPH + FMN + H+ => NADP + FMNH2  (cytosol)

Biosynthesis of ansamycins
1. sedoheptulose-7-phosphate:D-glyceraldehyde-3-phosphate, EC 2.2.1.1
   ribose-5-phosphate + Aminofructose 6-phosphate => Sedoheptulose7-phosphate + Iminoerythrose 4-phosphate  (cytosol)

long-chain fatty acid activation
1. fatty-acid--CoA ligase (tetradecanoate), EC 6.2.1.3
   ATP + CoA + H+ + Myristic acid => PPi + AMP + Myristoyl-CoA  (cytosol)

N-Glycan biosynthesis
1. GDPmannose:dolichyl-phosphate O-beta-D-mannosyltransferase, EC 2.4.1.83
   GDP-mannose + Dolichyl phosphate <=> GDP + Dolichyl phosphate D-mannose  (cytosol)

Fatty Acid Degradation
1. Rubredoxin:NAD+ oxidoreductase, EC 1.18.1.1, 1.18.1.4
   NAD + Reduced rubredoxin <=> NADH + H+ + Oxidized rubredoxin  (cytosol)

Ether lipid metabolism
1. Acetyl-CoA:1-alkyl-sn-glycero-3-phosphate 2-O-acetyltransferase, EC 2.3.1.51
   Acyl-CoA + 1-Alkyl-sn-glycero-3-phosphate => CoA + 2-Acyl-1-alkyl-sn-glycero-3-phosphate  (cytosol)

Glycosphingolipid biosynthesis - ganglio series
1. N-Acetyl-D-galactosaminyl-(N-acetylneuraminyl)-D-galactosyl-D-, EC 3.2.1.52
   H2O + GM2 => N-Acetyl-D-chondrosamine + GM3  (cytosol)

UREA CYCLE
1. rxn07456, EC 6.3.5.5
   2 ATP + NH3 + H2CO3 => 2 ADP + Phosphate + H+ + Carbamoylphosphate  (cytosol)

vancomycin resistance I
1. D-Ala-D-Ala dipeptidase, EC 3.4.13.22, 3.4.17.14
   H2O + Ala-Ala <=> 2 D-Alanine  (cytosol)

Biosynthesis of unsaturated fatty acids
1. rxn07573, EC 1.1.1.-
   NADPH + H+ + 3-Oxostearoyl-CoA => NADP + 3-Hydroxystearoyl-CoA  (cytosol)

enterobacterial common antigen biosynthesis
1. UDP-N-acetylglucosamine:undecaprenylphosphate N-acetylglucosamine -1-phosphate transferase, EC 2.7.8.33
   UDP-N-acetylglucosamine + Undecaprenylphosphate <=> UMP + Undecaprenyl diphospho N-acetyl-glucosamine  (cytosol)

superpathway of fatty acid biosynthesis II (plant)
1. enoyl-[acyl-carrier-protein] reductase (NADH) (n-C16:0), EC 1.3.1.9
   NADH + H+ + (2E)-Hexadecenoyl-[acp] => NAD + Palmitoyl-ACP  (cytosol)

spermine and spermidine degradation I
1. Spermidine acetyltransferase, EC 2.3.1.57
   Acetyl-CoA + Spermidine => CoA + H+ + N1-Acetylspermidine  (cytosol)

Drug metabolism - cytochrome P450
1. Monoethylglycinexylidide amidohydrolase, EC 3.1.1.1
   H2O + Monoethylglycinexylidide <=> H+ + 2,6-DMA + N-Ethylglycine  (cytosol)

ATP biosynthesis
1. ATP synthase (four protons for one ATP) (periplasm), EC 3.6.3.14, 7.1.2.2
   ADP [cytosol] + Phosphate [cytosol] + 4 H+ [extracellularC] => H2O [cytosol] + ATP [cytosol] + 3 H+ [cytosol]

L-leucine degradation I
1. 4-Methyl-2-oxopentanoate:NAD+ oxidoreductase, EC 1.2.1.25
   ADP + Phosphate + Isovaleryl-CoA => ATP + CoA + Isovaleric acid  (cytosol)